UDP-N-acetyl-alpha-D-glucosamine biosynthesis in Streptomyces hoynatensis

Class: Nucleotide-sugar biosynthesis. Proteins placed by automatic annotation (unreviewed entries).

Sub-pathway: UDP-N-acetyl-alpha-D-glucosamine from N-acetyl-alpha-D-glucosamine 1-phosphate
Step 1 of 1: UDP-N-acetylglucosamine diphosphorylase (EC 2.7.7.23); glucosamine-1-phosphate N-acetyltransferase (EC 2.3.1.157). Genes: glmU (D7294_26635, A0A3A9YR48)
  N-acetyl-alpha-D-glucosamine 1-phosphate + UTP + H(+) = UDP-N-acetyl-alpha-D-glucosamine + diphosphate [RHEA:13509]
  alpha-D-glucosamine 1-phosphate + acetyl-CoA = N-acetyl-alpha-D-glucosamine 1-phosphate + CoA + H(+) [RHEA:13725]
